A KEGG organism pathway
Organism: Candidatus Izimoplasma sp. HR1 (Prokaryotes > Bacteria > Mycoplasmatota > Izemoplasma)
Derived from the reference map by orthology, which does not show that the pathway is active here.

Reactions:
  L-Asparagine => L-Aspartate. L-Asparagine + H2O <=> L-Aspartate + Ammonia (R00485, EC 3.5.1.1). Catalysed by L-asparaginase: ansA (KQ51_01304).
  3-Cyano-L-alanine => gamma-Glutamyl-beta-cyanoalanine. 3-Cyano-L-alanine + L-Glutamate <=> gamma-Glutamyl-beta-cyanoalanine + H2O (R03970, EC 2.3.2.2). Catalysed by gamma-glutamyltranspeptidase / glutathione hydrolase: ywrD (KQ51_01487).
  3-Aminopropiononitrile => gamma-Glutamyl-beta-aminopropiononitrile. 3-Aminopropiononitrile + L-Glutamate <=> gamma-Glutamyl-beta-aminopropiononitrile + H2O (R03971, EC 2.3.2.2). Catalysed by gamma-glutamyltranspeptidase / glutathione hydrolase: ywrD.
  Glycine <=> L-Serine. 5,10-Methylenetetrahydrofolate + Glycine + H2O <=> Tetrahydrofolate + L-Serine (R00945, EC 2.1.2.1). Catalysed by glycine hydroxymethyltransferase: glyA (KQ51_00418).

Name of this pathway: Cyanoamino acid metabolism - Candidatus Izimoplasma sp. HR1
KEGG pathway mbj00460
Class: Metabolism > Metabolism of other amino acids
